UMP biosynthesis via de novo pathway in Glossina morsitans morsitans

Class: Pyrimidine metabolism. Proteins placed by automatic annotation (unreviewed entries).

Sub-pathway: (S)-dihydroorotate from bicarbonate
Step 2 of 3: aspartate carbamoyltransferase (EC 2.1.3.2); carbamoyl-phosphate synthase (glutamine-hydrolyzing) (EC 6.3.5.5); dihydroorotase (EC 3.5.2.3); carbamoyl-phosphate synthase (ammonia) (EC 6.3.4.16); glutaminase (EC 3.5.1.2). Genes: GMOY000463 (A0A1B0FAD0)
  carbamoyl phosphate + L-aspartate = N-carbamoyl-L-aspartate + phosphate + H(+) [RHEA:20013]
  hydrogencarbonate + L-glutamine + 2 ATP + H2O = carbamoyl phosphate + L-glutamate + 2 ADP + phosphate + 2 H(+) [RHEA:18633]
  (S)-dihydroorotate + H2O = N-carbamoyl-L-aspartate + H(+) [RHEA:24296]
  hydrogencarbonate + NH4(+) + 2 ATP = carbamoyl phosphate + 2 ADP + phosphate + 2 H(+) [RHEA:18029]
  L-glutamine + H2O = L-glutamate + NH4(+) [RHEA:15889]

Sub-pathway: orotate from (S)-dihydroorotate (quinone route)
Step 1 of 1: dihydroorotate dehydrogenase (quinone) (EC 1.3.5.2). Genes: GMOY002350 (A0A1B0FFF7)
  (S)-dihydroorotate + a quinone = orotate + a quinol [RHEA:30187]

Sub-pathway: UMP from orotate
Step 2 of 2: orotidine-5'-phosphate decarboxylase (EC 4.1.1.23). Genes: GMOY003869 (A0A1B0FJ37)
  orotidine 5'-phosphate + H(+) = UMP + CO2 [RHEA:11596]

Not placed at a step:
Member: dihydropyrimidine dehydrogenase (NADP(+)) (EC 1.3.1.2). Genes: GMOY000435 (A0A1B0FAA5)
  5,6-dihydrouracil + NADP(+) = uracil + NADPH + H(+) [RHEA:18093]
Other members. Genes: GMOY002737 (A0A1B0FG80), GMOY010609 (A0A1B0GBC6)
